AGORA2 Bradyrhizobium yuanmingense BR3267: Purine catabolism
Organism: Bradyrhizobium yuanmingense BR3267
6 reactions and 13 genes.

reaction | equation | compartment | EC | gene rule | PMID
5AIZCDC: 5aizc decarboxylase | 5-amino-1-(5-phospho-D-ribosyl)imidazole-4-carboxylate + proton → 5-amino-1-(5-phospho-D-ribosyl)imidazole + Carbon dioxide | cytosol | 4.1.1.21 | (AOQ72_RS16630 and AOQ72_RS16635) or AOQ72_RS16635 or AOQ72_RS16630 | -
ALLTNR: (S)(+)-Allantoin racemase | Allantoin ⇌ (R)-Allantoin | cytosol | - | AOQ72_RS28420 | -
GUAD: Guanine Deaminase | Guanine + Water + proton → Ammonium + Xanthine | cytosol | 3.5.4.3 | AOQ72_RS22890 | -
XPPTr: Xanthine phosphoribosyltransferase, reversible | Diphosphate + Xanthosine 5-phosphate ⇌ 5-Phospho-alpha-D-ribose 1-diphosphate + Xanthine | cytosol | 2.4.2.22, 2.4.2.8 | AOQ72_RS28235 | -
r0502: Xanthine:NAD+ Oxidoreductase | Water + Nicotinamide adenine dinucleotide + Xanthine → proton + Nicotinamide adenine dinucleotide - reduced + Urate | cytosol | 1.17.1.4 | (AOQ72_RS32185 or AOQ72_RS11810 or AOQ72_RS09840 or AOQ72_RS05950 or AOQ72_RS03530) or (AOQ72_RS20870 and AOQ72_RS20875 and AOQ72_RS20870) | -
NTD11: 5-Nucleotidase (IMP) | Water + IMP → Inosine + hydrogenphosphate | cytosol | 3.1.3.5, 3.1.3.99 | AOQ72_RS07870 | -

Genes: AOQ72_RS16630, AOQ72_RS16635, AOQ72_RS28420, AOQ72_RS22890, AOQ72_RS07870, AOQ72_RS28235, AOQ72_RS32185, AOQ72_RS11810, AOQ72_RS09840, AOQ72_RS05950, AOQ72_RS03530, AOQ72_RS20870, AOQ72_RS20875